MapMan bin: Vesicle trafficking > multi-pathway trafficking regulation > target membrane fusion > SNARE membrane fusion complexes > Qb-type SNARE components
Species: Cucumis sativus
Database: MapMan bin assignment (MapMan store resource 536)
Identifier: 22.5.3.1.2
Parent bin: Vesicle trafficking > multi-pathway trafficking regulation > target membrane fusion > SNARE membrane fusion complexes
Child terms with annotated genes: Vesicle trafficking > multi-pathway trafficking regulation > target membrane fusion > SNARE membrane fusion complexes > Qb-type SNARE components > VTI-group component (3); Vesicle trafficking > multi-pathway trafficking regulation > target membrane fusion > SNARE membrane fusion complexes > Qb-type SNARE components > membrin-group component (1); Vesicle trafficking > multi-pathway trafficking regulation > target membrane fusion > SNARE membrane fusion complexes > Qb-type SNARE components > GOS-group component (2); Vesicle trafficking > multi-pathway trafficking regulation > target membrane fusion > SNARE membrane fusion complexes > Qb-type SNARE components > NPSN-group component (3); Vesicle trafficking > multi-pathway trafficking regulation > target membrane fusion > SNARE membrane fusion complexes > Qb-type SNARE components > Sec20-group component (1)

Vesicle trafficking > multi-pathway trafficking regulation > target membrane fusion > SNARE membrane fusion complexes > Qb-type SNARE components > VTI-group component (3):
- csav3_3g041240
- csav3_5g008320
- csav3_5g038260

Vesicle trafficking > multi-pathway trafficking regulation > target membrane fusion > SNARE membrane fusion complexes > Qb-type SNARE components > membrin-group component (1):
csav3_4g012110

Vesicle trafficking > multi-pathway trafficking regulation > target membrane fusion > SNARE membrane fusion complexes > Qb-type SNARE components > GOS-group component (2):
csav3_4g029820, csav3_4g002040

Vesicle trafficking > multi-pathway trafficking regulation > target membrane fusion > SNARE membrane fusion complexes > Qb-type SNARE components > NPSN-group component (3):
- csav3_3g002170
- csav3_6g000220
- csav3_6g000250

Vesicle trafficking > multi-pathway trafficking regulation > target membrane fusion > SNARE membrane fusion complexes > Qb-type SNARE components > Sec20-group component (1):
csav3_6g008560
